Glycerophospholipid metabolism in Ketogulonicigenium robustum

Class: Membrane lipid metabolism. Proteins placed by automatic annotation (unreviewed entries).

Member: glycerol-3-phosphate dehydrogenase [NAD(P)(+)] (EC 1.1.1.94); glycerol-3-phosphate dehydrogenase (NAD(+)) (EC 1.1.1.8). Genes: gpsA (BVG79_02283, A0A1W6P2G6)
  sn-glycerol 3-phosphate + NAD(+) = dihydroxyacetone phosphate + NADH + H(+) [RHEA:11092]
  sn-glycerol 3-phosphate + NADP(+) = dihydroxyacetone phosphate + NADPH + H(+) [RHEA:11096]
